Citrate cycle (TCA cycle) - Archaeoglobus profundus
KEGG pathway apo00020
Organism: Archaeoglobus profundus (Prokaryotes > Archaea > Methanobacteriota > Archaeoglobus)
Genes are placed on KEGG's reference pathway by orthology. The organism may not use every step.
Class: Metabolism > Carbohydrate metabolism

The citrate cycle (TCA cycle, Krebs cycle) is an important aerobic pathway for the final steps of the oxidation of carbohydrates and fatty acids. The cycle starts with acetyl-CoA, the activated form of acetate, derived from glycolysis and pyruvate oxidation for carbohydrates and from beta oxidation of fatty acids. The two-carbon acetyl group in acetyl-CoA is transferred to the four-carbon compound of oxaloacetate to form the six-carbon compound of citrate. In a series of reactions two carbons in citrate are oxidized to CO2 and the reaction pathway supplies NADH for use in the oxidative phosphorylation and other metabolic processes. The pathway also supplies important precursor metabolites including 2-oxoglutarate. At the end of the cycle the remaining four-carbon part is transformed back to oxaloacetate. According to the genome sequence data, many organisms seem to lack genes for the full cycle, but contain genes for specific segments.

## Citrate cycle (TCA cycle, Krebs cycle) (module M00009, partly present)
Step 1: Acetyl-CoA + Oxaloacetate <=> Citrate. Citrate + CoA <=> Acetyl-CoA + H2O + Oxaloacetate (R00351, EC 2.3.3.1, 2.3.3.5). Catalysed by citrate synthase: Arcpr_1122.
Step 2: Citrate <=> Isocitrate. Reaction R01325 then R01900 or R01324. No gene is listed for this step.
Step 3: Isocitrate => 2-Oxoglutarate. Isocitrate + NADP+ <=> Oxalosuccinate + NADPH + H+ (R01899, EC 1.1.1.42). Catalysed by isocitrate dehydrogenase: Arcpr_0248. Then: Oxalosuccinate <=> 2-Oxoglutarate + CO2 (R00268, EC 1.1.1.42). Catalysed by isocitrate dehydrogenase: Arcpr_0248. Alternatively: Isocitrate + NADP+ <=> 2-Oxoglutarate + CO2 + NADPH + H+ (R00267, EC 1.1.1.42). Catalysed by isocitrate dehydrogenase: Arcpr_0248.
Step 4: 2-Oxoglutarate + Enzyme N6-(lipoyl)lysine => [Dihydrolipoyllysine-residue succinyltransferase] S-succinyldihydrolipoyllysine. Reaction R00621 then R03316 or R01700. No gene is listed for this step.
Step 5: [Dihydrolipoyllysine-residue succinyltransferase] S-succinyldihydrolipoyllysine <=> Succinyl-CoA + Enzyme N6-(dihydrolipoyl)lysine. Reaction R02570. No gene is listed for this step.
Step 6: Enzyme N6-(dihydrolipoyl)lysine <=> Enzyme N6-(lipoyl)lysine. Reaction R07618. No gene is listed for this step.
Step 7: Succinyl-CoA <=> Succinate. Reaction R00405 or R00432 or R00727 or R10343. No gene is listed for this step.
Step 8: Succinate <=> Fumarate. Quinone + Succinate <=> Hydroquinone + Fumarate (R02164, EC 1.3.5.1). Catalysed by succinate dehydrogenase flavoprotein subunit: Arcpr_1843; succinate dehydrogenase iron-sulfur subunit: Arcpr_1842; succinate dehydrogenase cytochrome b subunit: Arcpr_1841; succinate dehydrogenase membrane anchor subunit: Arcpr_1840.
Step 9: Fumarate <=> (S)-Malate. (S)-Malate <=> Fumarate + H2O (R01082, EC 4.2.1.2). Catalysed by fumarate hydratase subunit alpha: Arcpr_0531; fumarate hydratase subunit beta: Arcpr_0532.
Step 10: (S)-Malate <=> Oxaloacetate. (S)-Malate + NAD+ <=> Oxaloacetate + NADH + H+ (R00342, EC 1.1.1.37). Catalysed by malate dehydrogenase: Arcpr_0622.

## Further reactions
* Pyruvate <=> Acetyl-CoA. 2 Reduced ferredoxin + Acetyl-CoA + CO2 + 2 H+ <=> 2 Oxidized ferredoxin + Pyruvate + CoA (R01196, EC 1.2.7.1). Catalysed by pyruvate ferredoxin oxidoreductase alpha subunit: Arcpr_1059, Arcpr_0763; pyruvate ferredoxin oxidoreductase beta subunit: Arcpr_0764, Arcpr_1060; pyruvate ferredoxin oxidoreductase delta subunit: Arcpr_0762, Arcpr_1058; pyruvate ferredoxin oxidoreductase gamma subunit: Arcpr_1057, Arcpr_0761.
* Pyruvate => Oxaloacetate. ATP + Pyruvate + HCO3- <=> ADP + Orthophosphate + Oxaloacetate (R00344, EC 6.4.1.1). Catalysed by pyruvate carboxylase subunit A: Arcpr_0037; pyruvate carboxylase subunit B: Arcpr_0005.

## Compounds on the reference map, across all species
Pyruvate; Acetyl-CoA; 2-Oxoglutarate; Oxaloacetate; Succinate; Thiamin diphosphate; Phosphoenolpyruvate; Succinyl-CoA; Fumarate; (S)-Malate; Citrate; Isocitrate; cis-Aconitate; 2-(alpha-Hydroxyethyl)thiamine diphosphate; Oxalosuccinate; 3-Carboxy-1-hydroxypropyl-ThPP; Enzyme N6-(lipoyl)lysine; Enzyme N6-(dihydrolipoyl)lysine; [Dihydrolipoyllysine-residue succinyltransferase] S-succinyldihydrolipoyllysine; [Dihydrolipoyllysine-residue acetyltransferase] S-acetyldihydrolipoyllysine

## Modules complete in this genome
* Pyruvate oxidation, pyruvate => acetyl-CoA (M00307)

## Related pathways
* Glycolysis / Gluconeogenesis; Fatty acid degradation; Oxidative phosphorylation; Arginine biosynthesis; Alanine, aspartate and glutamate metabolism; Valine, leucine and isoleucine degradation; Tyrosine metabolism; D-Amino acid metabolism; Glyoxylate and dicarboxylate metabolism
